L-isoleucine biosynthesis in Lupinus albus

Class: Amino-acid biosynthesis. Proteins placed by automatic annotation (unreviewed entries).

Sub-pathway: 2-oxobutanoate from L-threonine
Step 1 of 1: threonine ammonia-lyase (EC 4.3.1.19). Genes: Lalb_Chr05g0215691 (A0A6A4QIL3), Lalb_Chr09g0325431 (A0A6A5LNG8)
  L-threonine = 2-oxobutanoate + NH4(+) [RHEA:22108]

Sub-pathway: L-isoleucine from 2-oxobutanoate
Step 1 of 4: acetolactate synthase (EC 2.2.1.6). Genes: Lalb_Chr20g0121961 (A0A6A4NLS4)
  2 pyruvate + H(+) = (2S)-2-acetolactate + CO2 [RHEA:25249]
Step 2 of 4: ketol-acid reductoisomerase (NADP(+)) (EC 1.1.1.86); ketol-acid reductoisomerase [NAD(P)(+)] (EC 1.1.1.383). Genes: Lalb_Chr19g0134901 (A0A6A4P240)
  (2R)-2,3-dihydroxy-3-methylbutanoate + NADP(+) = (2S)-2-acetolactate + NADPH + H(+) [RHEA:22068]
  (2R,3R)-2,3-dihydroxy-3-methylpentanoate + NADP(+) = (S)-2-ethyl-2-hydroxy-3-oxobutanoate + NADPH + H(+) [RHEA:13493]
Step 3 of 4: dihydroxy-acid dehydratase (EC 4.2.1.9). Genes: Lalb_Chr18g0056121 (A0A6A4P7B8)
  (2R)-2,3-dihydroxy-3-methylbutanoate = 3-methyl-2-oxobutanoate + H2O [RHEA:24809]
  (2R,3R)-2,3-dihydroxy-3-methylpentanoate = (S)-3-methyl-2-oxopentanoate + H2O [RHEA:27694]

Not placed at a step:
Other members. Genes: Lalb_Chr24g0400101 (A0A6A4MRR7), Lalb_Chr24g0400091 (A0A6A4N4E3), Lalb_Chr14g0367421 (A0A6A4P9U1), Lalb_Chr07g0185871 (A0A6A5MML2)
